AT1G49560 targets
Arabidopsis thaliana, PlantRegMap

Targets with a motif in open or footprinted chromatin (206):
5PTASE11, ABCI11, AOAT2, APP1, AT1G03370, AT1G05350, AT1G08315, AT1G11630, AT1G13010, AT1G13460, AT1G15385, AT1G18735, AT1G19690, AT1G26090, AT1G26640, AT1G29160, AT1G29790, AT1G30800, AT1G36622, AT1G48510, AT1G50590, AT1G53030, AT1G53541, AT1G53543, AT1G56540,
AT1G64300, AT1G68180, AT1G70900, AT1G72810, AT1G74240, AT1G75060, AT1G75388, AT2G01740, AT2G05160, AT2G18330, AT2G18670, AT2G20920, AT2G22080, AT2G22370, AT2G22380, AT2G22610, AT2G23070, AT2G24380, AT2G24390, AT2G24650, AT2G28080, AT2G33220, AT2G37880, AT2G38160, AT2G41790,
AT2G42970, AT2G42975, AT2G44310, AT2G46200, AT3G01400, AT3G01720, AT3G02910, AT3G03240, AT3G04930, AT3G07340, AT3G07660, AT3G11770, AT3G13800, AT3G14260, AT3G14750, AT3G16310, AT3G19870, AT3G19970, AT3G20555, AT3G20650, AT3G20655, AT3G21755, AT3G24150, AT3G29010, AT3G45660,
AT3G45851, AT3G53960, AT3G53980, AT3G54680, AT3G56470, AT3G57750, AT3G59940, AT3G60075, AT3G60080, AT3G60910, AT4G00500, AT4G12590, AT4G12600, AT4G13160, AT4G13220, AT4G15740, AT4G16840, AT4G20430, AT4G23885, AT4G24750, AT4G27130, AT4G28450, AT4G29110, AT4G31260, AT4G31265,
AT4G32350, AT4G32970, AT4G33670, AT4G35785, AT4G35905, AT4G39865, AT4G39870, AT4G39986, AT5G01225, AT5G01980, AT5G03345, AT5G03445, AT5G10235, AT5G18190, AT5G18200, AT5G18661, AT5G20885, AT5G26620, AT5G37010, AT5G41612, AT5G43455, AT5G43460, AT5G44375, AT5G51530, AT5G51540,
AT5G54790, AT5G57210, AT5G57570, AT5G59460, AT5G59470, AT5G59732, AT5G61510, AT5G61560, AT5G63080, AT5G63085, AT5G64395, AT5G64400, AT5G64735, AT5G65015, AT5G65650, AT5G66840, AT5G67170, AT5G67220, AT5G67385, bZIP44, CB5-D, CCB1, CCB3, CDKB2;2, CIPK15,
CKA3, CPSUFE, CUC2, CXE13, CYP86C2, DGAT2, DIS1, ECT10, EMB2107, ERF1, EXPA2, EXPA4, FAC19, FLA10, GCL2, GSTU22, GT-1, GTE8, HOG1, Hop1, HSP60-2, HST, IDD14, IDN2, IMD1,
LIN2, MAP70-3, MAPKKK18, MIR414, MIR776, MTK, NAC006, NBS1, NF-YA4, PAC1, PDLP2, PHS1, PIP2;4, PMP, POP2, PSAD-2, PSB27, PUR4, PXMT1, RALFL32, RBP45B, SLD2, TAS1A, TCX2, TPS11,
UGT84A3, UKL4, VFB1, VHA-A3, XBAT33, XYL4
